DNA replication - Tepidimonas taiwanensis
KEGG pathway ttw03030
Organism: Tepidimonas taiwanensis (Prokaryotes > Bacteria > Betaproteobacteria > Tepidimonas)
Projected from a reference pathway through KEGG orthologs, so not all of it need apply to this organism.
Class: Genetic Information Processing > Replication and repair

Genes:
* dnaQ (LCC91_05440): DNA polymerase III subunit epsilon [K02342; EC 2.7.7.7]
* LCC91_05985: DNA polymerase III subunit epsilon [K02342; EC 2.7.7.7]
* dnaE (LCC91_08660): DNA polymerase III subunit alpha [K02337; EC 2.7.7.7]
* dnaX (LCC91_05015): DNA polymerase III subunit gamma/tau [K02343; EC 2.7.7.7]
* LCC91_05245: DNA polymerase III subunit delta' [K02341; EC 2.7.7.7]
* holA (LCC91_11670): DNA polymerase III subunit delta [K02340; EC 2.7.7.7]
* LCC91_06220: DNA polymerase III subunit chi [K02339; EC 2.7.7.7]
* dnaN (LCC91_00010): DNA polymerase III subunit beta [K02338; EC 2.7.7.7]
* LCC91_04485: replicative DNA helicase [K02314; EC 5.6.2.3]
* ssb (LCC91_11355): single-stranded DNA-binding protein [K03111]
* rnhA (LCC91_03795): ribonuclease HI [K03469; EC 3.1.26.4]
* rnhB (LCC91_05795): ribonuclease HII [K03470; EC 3.1.26.4]
* polA (LCC91_06340): DNA polymerase I [K02335; EC 2.7.7.7]
* ligA (LCC91_05035): NAD-dependent DNA ligase LigA [K01972; EC 6.5.1.2]
